One subsystem of Pseudogracilibacillus_sp__MAG_01__testmultiplegenomes_RAST_fbamodel_SEED_model (TheMEMOLab/SalmonMicrobialGenomeAtlas_SMGA), a genome-scale metabolic model of Pseudogracilibacillus sp.: 3 reactions and 2 genes.
The model file names no subsystems; reactions are grouped by the subsystem or pathway that their identifiers have in BiGG, VMH, KEGG or MetaCyc, so a group may be only a fragment of its pathway.

- L-Alanine <-> D-Alanine in the cytosol_0. alanine racemase (EC 5.1.1.1), encoded by Pseudogracilibacillus_sp._MAG_01__testmultiplegenomes.RAST.CDS.86.
- 2-Oxoglutarate + D-Alanine <-> Pyruvate + D-Glutamate in the cytosol_0. D-Alanine:2-oxoglutarate aminotransferase (EC 2.6.1.21), encoded by Pseudogracilibacillus_sp._MAG_01__testmultiplegenomes.RAST.CDS.496.
- 2 D-Alanine + ATP -> ADP + H+ + Ala-Ala + Phosphate in the cytosol_0. D-AlanineD-Alanine ligase (ADP-forming) (EC 6.3.2.4), encoded by unknown gene.

Subsystem: D-Alanine metabolism